A KEGG organism pathway
Organism: Bacillus tropicus (Prokaryotes > Bacteria > Bacilli > Bacillus)
Genes are placed on KEGG's reference pathway by orthology. The organism may not use every step.
Only part of this genome's gene assignments is listed here.

Reactions
- Rutin => Isoquercitrin. Rutin + H2O <=> Isoquercitrin + beta-L-Rhamnose (R13063, EC 3.2.1.40). Catalysed by alpha-L-rhamnosidase: FJR70_08440.
- Naringin => Naringenin 7-O-beta-D-glucoside. Naringin + H2O <=> Naringenin 7-O-beta-D-glucoside + beta-L-Rhamnose (R13064, EC 3.2.1.40). Catalysed by alpha-L-rhamnosidase: FJR70_08440.

The pathway described above: Degradation of flavonoids - Bacillus tropicus
KEGG pathway btro00946
Class: Metabolism > Biosynthesis of other secondary metabolites

Flavonoids are polyphenolic compounds with the C6-C3-C6 skeleton structure. Natural flavonoids, including their O-glycoside and C-glycoside forms, are synthesized as plant secondary metabolites and thus ubiquitously found in foods of plant origin. Because of the potential health benefits of dietary flavonoids, there has been much interest in characterizing the involvement of gut microbiome and identifying key metabolites and their interactions. For example, equol metabolized from soy products is known to have estrogenic activity.
